Pathway: Cationic antimicrobial peptide (CAMP) resistance - Methylomusa anaerophila
KEGG pathway mana01503
Organism: Methylomusa anaerophila (Prokaryotes > Bacteria > other Bacillota > Methylomusa)
The steps and any description are KEGG's general ones. This genome's genes are matched to them by orthology.
Class: Human Diseases > Drug resistance: antimicrobial

Cationic antimicrobial peptides (CAMPs) play an important role in host defense against microbial infection and are key components of the innate immune response. These are found among all classes of life ranging from prokaryotes to humans. In addition to the natural peptides, thousands of synthetic variants have been produced. CAMPs weaken the integrity of the bacterial inner and outer membranes and subsequently kill bacterial cells. On the other hand, bacteria have developed a number of mechanisms against CAMPs. These resistance mechanisms include decreased affinity to CAMPs by substitution of anionic cell surface constituents with cationic molecules; biosynthesis and crosslinking of cell envelope components; external trapping mechanisms that bind or neutralize the CAMPs by direct secretion of proteins, or the release of CAMPs binding molecules from the host cell surface; membrane efflux pumps; and production of peptidases.

Interactions and regulation (reference wiring, genes placed by orthology):
- Key: -> activation, -| inhibition, => induced expression, =| repressed expression, --- binding, -+- dissociation, ..> indirect effect, -/- lost interaction, ... state change.
- czcB group (czcB, acrE, mdtE_1, acrA_1, macA_2, mdtA, mdtE_3, mexA) --- swrC group (swrC, bepE_1, mdtC_1, bepE_2, mdtC_2, mdtB_2, bepE_4)
- the complex of czcB group + swrC group --- tolC_1/tolC_2/tolC_3
- lpxA_1/lpxA_2 -> KDO2-lipid A

Genes:
- lytC_1 (MAMMFC1_01160): N-acetylmuramoyl-L-alanine amidase LytC precursor [K01448; EC 3.5.1.28]
- lytC_2 (MAMMFC1_01162): N-acetylmuramoyl-L-alanine amidase LytC precursor [K01448; EC 3.5.1.28]
- amiC_1 (MAMMFC1_01504): N-acetylmuramoyl-L-alanine amidase AmiC precursor [K01448; EC 3.5.1.28]
- cwlD_1 (MAMMFC1_02095): germination-specific N-acetylmuramoyl-L-alanine amidase precursor [K01448; EC 3.5.1.28]
- cwlD_2 (MAMMFC1_02140): germination-specific N-acetylmuramoyl-L-alanine amidase precursor [K01448; EC 3.5.1.28]
- amiC_2 (MAMMFC1_02981): N-acetylmuramoyl-L-alanine amidase AmiC precursor [K01448; EC 3.5.1.28]
- amiC_3 (MAMMFC1_03309): N-acetylmuramoyl-L-alanine amidase AmiC precursor [K01448; EC 3.5.1.28]
- lytC_3 (MAMMFC1_03838): N-acetylmuramoyl-L-alanine amidase LytC precursor [K01448; EC 3.5.1.28]
- cwlD_3 (MAMMFC1_04190): germination-specific N-acetylmuramoyl-L-alanine amidase precursor [K01448; EC 3.5.1.28]
- ykuD_3 (MAMMFC1_01211): putative L,D-transpeptidase YkuD [K19236]
- ykuD_4 (MAMMFC1_01854): putative L,D-transpeptidase YkuD [K19236]
- ykuD_5 (MAMMFC1_02637): putative L,D-transpeptidase YkuD [K19236]
- ykuD_6 (MAMMFC1_04109): putative L,D-transpeptidase YkuD [K19236]
- htrA (MAMMFC1_00878): putative serine protease HtrA [K04771; EC 3.4.21.107]
- czcB (MAMMFC1_00036): cobalt-zinc-cadmium resistance protein CzcB [K03585]
- acrE (MAMMFC1_00127): multidrug export protein AcrE precursor [K03585]
- mdtE_1 (MAMMFC1_00715): multidrug resistance protein MdtE precursor [K03585]
- acrA_1 (MAMMFC1_00736): multidrug efflux pump subunit AcrA precursor [K03585]
- macA_2 (MAMMFC1_01128): macrolide export protein MacA [K03585]
- mdtA (MAMMFC1_01305): multidrug resistance protein MdtA precursor [K03585]
- mdtE_3 (MAMMFC1_01353): multidrug resistance protein MdtE precursor [K03585]
- mexA (MAMMFC1_02896): multidrug resistance protein MexA precursor [K03585]
- swrC (MAMMFC1_00035): swarming motility protein SwrC [K18138]
- bepE_1 (MAMMFC1_00128): Efflux pump membrane transporter BepE [K18138]
- mdtC_1 (MAMMFC1_00716): multidrug resistance protein MdtC [K18138]
- bepE_2 (MAMMFC1_00735): Efflux pump membrane transporter BepE [K18138]
- mdtC_2 (MAMMFC1_01127): multidrug resistance protein MdtC [K18138]
- mdtB_2 (MAMMFC1_01354): multidrug resistance protein MdtB [K18138]
- bepE_4 (MAMMFC1_02897): Efflux pump membrane transporter BepE [K18138]
- tolC_1 (MAMMFC1_02233): outer membrane protein TolC precursor [K12340]
- tolC_2 (MAMMFC1_02869): outer membrane protein TolC precursor [K12340]
- tolC_3 (MAMMFC1_02881): outer membrane protein TolC precursor [K12340]
- lpxA_1 (MAMMFC1_00970): acyl-[acyl-carrier-protein]--UDP-N-acetylglucosamine O-acyltransferase [K00677; EC 2.3.1.129]
- lpxA_2 (MAMMFC1_02251): acyl-[acyl-carrier-protein]--UDP-N-acetylglucosamine O-acyltransferase [K00677; EC 2.3.1.129]
